Phenylacetate degradation in Pollutimonas nitritireducens

Class: Aromatic compound metabolism. Proteins placed by automatic annotation (unreviewed entries).

Member: phenylacetate--CoA ligase (EC 6.2.1.30). Genes: paaF (CR155_05585, A0A2N4UIR7)
  2-phenylacetate + ATP + CoA = phenylacetyl-CoA + AMP + diphosphate [RHEA:20956]
